# Galactose metabolism - Argiope bruennichi (wasp spider)
KEGG pathway abru00052
Organism: Argiope bruennichi (wasp spider) (Eukaryotes > Animals > other Arthropods > Chelicerates)
Derived from the reference map by orthology, which does not show that the pathway is active here.
Class: Metabolism > Carbohydrate metabolism

Galactose degradation, Leloir pathway, galactose => alpha-D-glucose-1P (module M00632, complete in this genome):
(1) D-Galactose <=> alpha-D-Galactose (R10619, EC 5.1.3.3). Catalysed by aldose 1-epimerase: 129980518.
(2) alpha-D-Galactose => alpha-D-Galactose 1-phosphate. ATP + alpha-D-Galactose <=> ADP + alpha-D-Galactose 1-phosphate (R01092, EC 2.7.1.6). Catalysed by galactokinase: 129967160.
(3) alpha-D-Galactose 1-phosphate + UDP-glucose <=> UDP-alpha-D-galactose + D-Glucose 1-phosphate. UDP-glucose + alpha-D-Galactose 1-phosphate <=> D-Glucose 1-phosphate + UDP-alpha-D-galactose (R00955, EC 2.7.7.12). Catalysed by UDPglucose--hexose-1-phosphate uridylyltransferase: 129991890, 129991056.
(4) UDP-alpha-D-galactose <=> UDP-glucose. UDP-glucose <=> UDP-alpha-D-galactose (R00291, EC 5.1.3.2). Catalysed by UDP-glucose 4-epimerase: Gale (129988635), 129959869.

Further reactions:
* D-Galactose <=> Galactitol. D-Galactose + NADH + H+ <=> Galactitol + NAD+ (R01093, EC 1.1.1.21). Catalysed by aldehyde reductase: 129968751.
* D-Tagatose 6-phosphate <=> D-Tagatose 1,6-bisphosphate. D-Tagatose 6-phosphate + ATP <=> D-Tagatose 1,6-bisphosphate + ADP (R03236, EC 2.7.1.11). Catalysed by 6-phosphofructokinase 1: 129968758, 129965387.
* D-Tagatose 6-phosphate <=> D-Tagatose 1,6-bisphosphate. CTP + D-Tagatose 6-phosphate <=> CDP + D-Tagatose 1,6-bisphosphate (R03237, EC 2.7.1.11). Catalysed by 6-phosphofructokinase 1: 129968758, 129965387.
* D-Tagatose 6-phosphate <=> D-Tagatose 1,6-bisphosphate. UTP + D-Tagatose 6-phosphate <=> UDP + D-Tagatose 1,6-bisphosphate (R03238, EC 2.7.1.11). Catalysed by 6-phosphofructokinase 1: 129968758, 129965387.
* D-Tagatose 6-phosphate <=> D-Tagatose 1,6-bisphosphate. ITP + D-Tagatose 6-phosphate <=> IDP + D-Tagatose 1,6-bisphosphate (R03239, EC 2.7.1.11). Catalysed by 6-phosphofructokinase 1: 129968758, 129965387.
* D-Galactose <=> Galactitol. D-Galactose + NADPH + H+ <=> Galactitol + NADP+ (R01095, EC 1.1.1.21). Catalysed by aldehyde reductase: 129968751.
* Lactose => alpha-D-Glucose + D-Galactose. Lactose + H2O <=> alpha-D-Glucose + D-Galactose (R01678, EC 3.2.1.23). Catalysed by beta-galactosidase: 129974888, 129974890, 129974891, 129974892.
* alpha-D-Glucose <=> alpha-D-Glucose 6-phosphate. ATP + alpha-D-Glucose <=> ADP + alpha-D-Glucose 6-phosphate (R01786, EC 2.7.1.1). Catalysed by hexokinase: 129958442, 129956540, 129958214, 129960460, 129962857.
* alpha-D-Glucose 6-phosphate <=> alpha-D-Glucose. alpha-D-Glucose 6-phosphate + H2O <=> alpha-D-Glucose + Orthophosphate (R01788, EC 3.1.3.9). Catalysed by glucose-6-phosphatase: 129958398, 129969562.
* Sucrose => D-Glucose + D-Fructose. Sucrose + H2O <=> D-Fructose + D-Glucose (R00801, EC 3.2.1.20, 3.2.1.26). Catalysed by alpha-glucosidase: 129968848, 129962425; beta-fructofuranosidase: 129956957; maltase-glucoamylase: 129957601, 129957645, 129971512; lysosomal alpha-glucosidase: 129983765, 129983835, 129984414, 129984475.
* Raffinose => Melibiose. Raffinose + H2O <=> Melibiose + D-Fructose (R02410, EC 3.2.1.26). Catalysed by beta-fructofuranosidase: 129956957.
* Stachyose => D-Gal alpha 1->6D-Gal alpha 1->6D-Glucose. Stachyose + H2O <=> D-Gal alpha 1->6D-Gal alpha 1->6D-Glucose + D-Fructose (R03635, EC 3.2.1.26). Catalysed by beta-fructofuranosidase: 129956957.
* D-Glucose 1-phosphate <=> UDP-glucose. UTP + D-Glucose 1-phosphate <=> Diphosphate + UDP-glucose (R00289, EC 2.7.7.9). Catalysed by UTP--glucose-1-phosphate uridylyltransferase: 129965913, 129984401, 129962230.
* D-Glucose 1-phosphate <=> alpha-D-Glucose 6-phosphate (R00959, EC 5.4.2.2). Catalysed by phosphoglucomutase: Pgm1 (129976146), 129980595; phosphoglucomutase / phosphopentomutase: Pgm2a (129958985).

Modules complete in this genome:
* Galactose degradation, Leloir pathway, galactose => alpha-D-glucose-1P (M00632)
* UDP-Gal biosynthesis, Gal => UDP-Gal (M00554)
